IMP biosynthesis via salvage pathway in Aegilops tauschii subsp. strangulata

Class: Purine metabolism. Proteins placed by automatic annotation (unreviewed entries).

Sub-pathway: IMP from AMP
Step 1 of 1: AMP deaminase (EC 3.5.4.6). Genes: LOC109753999 (A0A452YWZ1), AET2Gv20162300 (A0A453AJP4)
  AMP + H2O + H(+) = IMP + NH4(+) [RHEA:14777]

Not placed at a step:
Other members. Genes: LOC109753999 (A0A452YWW8), AET1Gv20558400 (A0A452YWY7), AET2Gv20162300 (A0A453AJV8)
